Organism: Ottowia oryzae KADR8-3, genome GCF_003008535.1 (Betaproteobacteria); 33 of 33 orthologous groups of one pathway present.

- RplA, Ribosomal protein L1 (COG0081): C6570_RS01585 (WP_106701445.1, 231 aa)
- RplB, Ribosomal protein L2 (COG0090): C6570_RS02475 (WP_106701747.1, 274 aa)
- RplC, Ribosomal protein L3 (COG0087): C6570_RS02490 (WP_106701752.1, 226 aa)
- RplD, Ribosomal protein L4 (COG0088): C6570_RS02485 (WP_106701751.1, 206 aa)
- RplE, Ribosomal protein L5 (COG0094): C6570_RS05910 (WP_106702390.1, 179 aa)
- RplF, Ribosomal protein L6P/L9E (COG0097): C6570_RS05925 (WP_106702393.1, 177 aa)
- RplI, Ribosomal protein L9 (COG0359): C6570_RS13680 (WP_106703713.1, 150 aa)
- RplJ, Ribosomal protein L10 (COG0244): C6570_RS01580 (WP_106701443.1, 169 aa)
- RplK, Ribosomal protein L11 (COG0080): C6570_RS01590 (WP_106701447.1, 143 aa)
- RplL, Ribosomal protein L7/L12 (COG0222): C6570_RS01575 (WP_106701441.1, 126 aa)
- RplM, Ribosomal protein L13 (COG0102): C6570_RS00400 (WP_106701037.1, 142 aa)
- RplN, Ribosomal protein L14 (COG0093): C6570_RS05900 (WP_106702388.1, 122 aa)
- RplO, Ribosomal protein L15 (COG0200): C6570_RS05945 (WP_106702397.1, 143 aa)
- RplP, Ribosomal protein L16/L10AE (COG0197): C6570_RS02455 (WP_106701741.1, 138 aa)
- RplQ, Ribosomal protein L17 (COG0203): C6570_RS05980 (WP_106702403.1, 128 aa)
- RplR, Ribosomal protein L18 (COG0256): C6570_RS05930 (WP_106702394.1, 121 aa)
- RplS, Ribosomal protein L19 (COG0335): C6570_RS07535 (WP_106702663.1, 129 aa)
- RplT, Ribosomal protein L20 (COG0292): C6570_RS08680 (WP_106702851.1, 118 aa)
- RplU, Ribosomal protein L21 (COG0261): C6570_RS17315 (WP_106704325.1, 105 aa)
- RplV, Ribosomal protein L22 (COG0091): C6570_RS02465 (WP_106701745.1, 109 aa)
- RplW, Ribosomal protein L23 (COG0089): C6570_RS02480 (WP_106701749.1, 111 aa)
- RplX, Ribosomal protein L24 (COG0198): C6570_RS05905 (WP_106702389.1, 106 aa)
- RplY, Ribosomal protein L25 (general stress protein Ctc) (COG1825): C6570_RS15090 (WP_106703946.1, 211 aa)
- RpmA, Ribosomal protein L27 (COG0211): C6570_RS17310 (WP_106704324.1, 86 aa)
- RpmB, Ribosomal protein L28 (COG0227): C6570_RS15630 (WP_028601562.1, 77 aa)
- RpmC, Ribosomal protein L29 (COG0255): C6570_RS02450 (WP_106701739.1, 65 aa)
- RpmD, Ribosomal protein L30/L7E (COG1841): C6570_RS05940 (WP_106702396.1, 61 aa)
- RpmE, Ribosomal protein L31 (COG0254): C6570_RS16390 (WP_106704765.1, 83 aa)
- RpmF, Ribosomal protein L32 (COG0333): C6570_RS13380 (WP_106703659.1, 60 aa)
- RpmG, Ribosomal protein L33 (COG0267): C6570_RS15635 (WP_006298735.1, 56 aa)
- RpmH, Ribosomal protein L34 (COG0230): C6570_RS04495 (WP_005798102.1, 44 aa)
- RpmI, Ribosomal protein L35 (COG0291): C6570_RS08675 (WP_009517525.1, 67 aa)
- RpmJ, Ribosomal protein L36 (COG0257): C6570_RS05955 (WP_011481465.1, 37 aa)

Pathway or system: Ribosome 50S subunit.
